Organism: Paracoccus lutimaris. Proteins placed by automatic annotation (unreviewed entries).

Sub-pathway: UDP-N-acetyl-alpha-D-glucosamine from N-acetyl-alpha-D-glucosamine 1-phosphate
Step 1 of 1: UDP-N-acetylglucosamine diphosphorylase (EC 2.7.7.23); glucosamine-1-phosphate N-acetyltransferase (EC 2.3.1.157). Genes: glmU (DFP89_105130, A0A368Z081)
  N-acetyl-alpha-D-glucosamine 1-phosphate + UTP + H(+) = UDP-N-acetyl-alpha-D-glucosamine + diphosphate [RHEA:13509]
  alpha-D-glucosamine 1-phosphate + acetyl-CoA = N-acetyl-alpha-D-glucosamine 1-phosphate + CoA + H(+) [RHEA:13725]

Pathway: UDP-N-acetyl-alpha-D-glucosamine biosynthesis (nucleotide-sugar biosynthesis) in Paracoccus lutimaris.
